Pathway: Bacterial chemotaxis - Sneathiella marina
KEGG pathway snea02030
Organism: Sneathiella marina (Prokaryotes > Bacteria > Alphaproteobacteria > Sneathiella)
Derived from the reference map by orthology, which does not show that the pathway is active here.
Class: Cellular Processes > Cell motility

Chemotaxis is the process by which cells sense chemical gradients in their environment and then move towards more favorable conditions. In chemotaxis, events at the receptors control autophosphorylation of the CheA histidine kinase, and the phosphohistidine is the substrate for the response regulator CheY, which catalyzes the transfer of the phosphoryl group to a conserved aspartate. The resulting CheY-P can interact with the switch mechanism in the motor. This interaction causes a change in behavior, such as in direction or speed of rotation of flagella.

Interactions and regulation (reference wiring, genes placed by orthology)
* Key: -> activation, -| inhibition, => induced expression, =| repressed expression, --- binding, -+- dissociation, ..> indirect effect, -/- lost interaction, ... state change.
* NBZ79_15270 [cheA] -> NBZ79_03930 [cheY]/NBZ79_15260 [cheY]; NBZ79_15255 [cheB] (phosphorylation)
* NBZ79_15255 [cheB] -> NBZ79_02555 [mcp] group (NBZ79_02555 [mcp], NBZ79_09040 [mcp], NBZ79_15525 [mcp], NBZ79_16545 [mcp], NBZ79_17375 [mcp], NBZ79_17400 [mcp]) (demethylation, inhibition)
* NBZ79_02555 [mcp] group -> the complex of NBZ79_15265 [cheW] + NBZ79_15270 [cheA]
* NBZ79_03930 [cheY]/NBZ79_15260 [cheY] ..> the complex of fliN + fliM + fliG
* the complex of fliN + fliM + fliG ..> the complex of motA/NBZ79_15180 [motA] + motB/NBZ79_11635 [motB]
* NBZ79_15250 [cheR] -> NBZ79_02555 [mcp] group (methylation, inhibition)
* fliN -| NBZ79_03930 [cheY]/NBZ79_15260 [cheY] (dephosphorylation)
* D-Ribose -> NBZ79_19095 [rbsB]
* Dipeptide -> NBZ79_07495 [dppA]

Genes
* NBZ79_02555: methyl-accepting chemotaxis protein [K03406]
* NBZ79_09040: methyl-accepting chemotaxis protein [K03406]
* NBZ79_15525: PAS domain-containing methyl-accepting chemotaxis protein [K03406]
* NBZ79_16545: methyl-accepting chemotaxis protein [K03406]
* NBZ79_17375: methyl-accepting chemotaxis protein [K03406]
* NBZ79_17400: methyl-accepting chemotaxis protein [K03406]
* NBZ79_19095: sugar ABC transporter substrate-binding protein [K10439]
* NBZ79_07495: ABC transporter substrate-binding protein [K12368]
* NBZ79_15270: chemotaxis protein CheW [K03407; EC 2.7.13.3]
* NBZ79_15265: chemotaxis protein CheW [K03408]
* NBZ79_03930: response regulator [K03413]
* NBZ79_15260: response regulator [K03413]
* NBZ79_15255: chemotaxis response regulator protein-glutamate methylesterase [K03412; EC 3.1.1.61, 3.5.1.44]
* NBZ79_15250: protein-glutamate O-methyltransferase CheR [K00575; EC 2.1.1.80]
* fliG (NBZ79_15165): flagellar motor switch protein FliG [K02410]
* fliM (NBZ79_11655): flagellar motor switch protein FliM [K02416]
* fliN (NBZ79_13720): flagellar motor switch protein FliN [K02417]
* fliN (NBZ79_15175): flagellar motor switch protein FliN [K02417]
* motA (NBZ79_13110): flagellar motor stator protein MotA [K02556]
* NBZ79_15180: MotA/TolQ/ExbB proton channel family protein [K02556]
* NBZ79_11635: OmpA family protein [K02557]
* motB (NBZ79_13115): flagellar motor protein MotB [K02557]
